# Porphyrin metabolism - Mirounga angustirostris (Northern elephant seal)
KEGG pathway mano00860
Organism: Mirounga angustirostris (Northern elephant seal) (Eukaryotes > Animals > Mammals > Carnivora)
Genes are placed on KEGG's reference pathway by orthology. The organism may not use every step.
Only part of this genome's gene assignments is listed here.
Class: Metabolism > Metabolism of cofactors and vitamins

## Heme biosynthesis, animals and fungi, glycine => heme (module M00868, complete in this genome)
1. Glycine => 5-Aminolevulinate. Succinyl-CoA + Glycine <=> 5-Aminolevulinate + CoA + CO2 (R00830, EC 2.3.1.37). Catalysed by 5-aminolevulinate synthase: ALAS1 (123833740), ALAS2 (123846811).
2. 5-Aminolevulinate => Porphobilinogen. 2 5-Aminolevulinate <=> Porphobilinogen + 2 H2O (R00036, EC 4.2.1.24). Catalysed by porphobilinogen synthase: ALAD (123849925).
3. Porphobilinogen => Hydroxymethylbilane. 4 Porphobilinogen + H2O <=> Hydroxymethylbilane + 4 Ammonia (R00084, EC 2.5.1.61). Catalysed by hydroxymethylbilane synthase: HMBS (123857742).
4. Hydroxymethylbilane => Uroporphyrinogen III. Hydroxymethylbilane <=> Uroporphyrinogen III + H2O (R03165, EC 4.2.1.75). Catalysed by uroporphyrinogen-III synthase: UROS (123846944).
5. Uroporphyrinogen III => Coproporphyrinogen III. Uroporphyrinogen III <=> Coproporphyrinogen III + 4 CO2 (R03197, EC 4.1.1.37). Catalysed by uroporphyrinogen decarboxylase: UROD (123859677).
6. Coproporphyrinogen III => Protoporphyrinogen IX. Coproporphyrinogen III + Oxygen <=> Protoporphyrinogen IX + 2 CO2 + 2 H2O (R03220, EC 1.3.3.3). Catalysed by coproporphyrinogen III oxidase: CPOX (123863322).
7. Protoporphyrinogen IX => Protoporphyrin. Protoporphyrinogen IX + 3 Oxygen <=> Protoporphyrin + 3 Hydrogen peroxide (R03222, EC 1.3.3.4). Catalysed by protoporphyrinogen/coproporphyrinogen III oxidase: PPOX (123845872).
8. Protoporphyrin => Heme. Reaction R00310.

## Further reactions
- L-Glutamate => L-Glutamyl-tRNA(Glu). tRNA(Glu) + L-Glutamate + ATP <=> L-Glutamyl-tRNA(Glu) + Diphosphate + AMP (R05578, EC 6.1.1.17). Catalysed by glutamyl-tRNA synthetase: EARS2 (123844552); bifunctional glutamyl/prolyl-tRNA synthetase: EPRS1 (123845935).
- Cob(II)yrinate a,c diamide => Adenosyl cobyrinate a,c diamide. 2 ATP + 2 Cob(II)yrinate a,c diamide + [Reduced NADPH---hemoprotein reductase] <=> 2 Triphosphate + 2 Adenosyl cobyrinate a,c diamide + [Oxidized NADPH---hemoprotein reductase] (R12184, EC 2.5.1.17). Catalysed by cob(I)alamin adenosyltransferase: MMAB (123852987).
- Coproporphyrinogen III => Coproporphyrin III. Coproporphyrinogen III + 3 Oxygen <=> Coproporphyrin III + 3 Hydrogen peroxide (R04178, EC 1.3.3.15). Catalysed by protoporphyrinogen/coproporphyrinogen III oxidase: PPOX.
- Cob(I)yrinate a,c diamide => Adenosyl cobyrinate a,c diamide. Cob(I)yrinate a,c diamide + ATP <=> Adenosyl cobyrinate a,c diamide + Triphosphate (R05220, EC 2.5.1.17). Catalysed by cob(I)alamin adenosyltransferase: MMAB.
- Uroporphyrinogen I => Coproporphyrinogen I. Uroporphyrinogen I <=> Coproporphyrinogen I + 4 CO2 (R04972, EC 4.1.1.37). Catalysed by uroporphyrinogen decarboxylase: UROD.
- Heme <=> Biliverdin + Fe2+. Heme + 3 [Reduced NADPH---hemoprotein reductase] + 3 Oxygen <=> Biliverdin + CO + Fe2+ + 3 [Oxidized NADPH---hemoprotein reductase] + 3 H2O (R00311, EC 1.14.14.18). Catalysed by heme oxygenase 1: HMOX1 (123843312).
- Fe2+ => Fe3+. Oxygen + 4 Fe2+ + 4 H+ <=> 4 Fe3+ + 2 H2O (R00078, EC 1.16.3.1). Catalysed by ferritin light chain: 123854293, FTL (123855845); hephaestin: HEPHL1 (123856703), HEPH (123857416); ferritin, mitochondrial: FTMT (123854055); frataxin: FXN (135362675).
- Biliverdin => Bilirubin. Bilirubin + NAD+ <=> Biliverdin + NADH + H+ (R02391, EC 1.3.1.24). Catalysed by biliverdin reductase: BLVRA (123835736).
- Bilirubin => Bilirubin beta-diglucuronide. 2 UDP-glucuronate + Bilirubin <=> 2 UDP + Bilirubin beta-diglucuronide (R02389, EC 2.4.1.17). Catalysed by glucuronosyltransferase: 123838279, 123841370, 123847624.
- Bilirubin beta-diglucuronide => D-Urobilinogen. Bilirubin beta-diglucuronide + 2 H2O + 3 Reduced acceptor <=> D-Urobilinogen + 2 D-Glucuronate + 3 Acceptor (R04979, EC 3.2.1.31). Catalysed by beta-glucuronidase: GUSB (123844696).
- Biliverdin => Bilirubin. Bilirubin + NADP+ <=> Biliverdin + NADPH + H+ (R02393, EC 1.3.1.24). Catalysed by biliverdin reductase: BLVRA.
- Heme => Heme O. Heme + H2O + trans,trans-Farnesyl diphosphate <=> Heme O + Diphosphate (R07411, EC 2.5.1.141). Catalysed by heme o synthase: 123854503.
- Cob(I)alamin => Cobamide coenzyme. ATP + Cob(I)alamin <=> Triphosphate + Cobamide coenzyme (R01492, EC 2.5.1.17). Catalysed by cob(I)alamin adenosyltransferase: MMAB.
- Cobinamide => Adenosyl cobinamide. ATP + Cobinamide <=> Triphosphate + Adenosyl cobinamide (R07268, EC 2.5.1.17). Catalysed by cob(I)alamin adenosyltransferase: MMAB.

## Modules complete in this genome
- Heme biosynthesis, animals and fungi, glycine => heme (M00868)
